EMBL GEMs Desulfosporosinus acididurans M1: Pyruvate metabolism
Organism: Desulfosporosinus acididurans M1
8 reactions and 10 genes.
The model file names no subsystems; reactions are grouped by the subsystem or pathway that their identifiers have in BiGG, VMH, KEGG or MetaCyc, so a group may be only a fragment of its pathway.

- Acetate + ATP <-> Acetyl phosphate + ADP in the cytosol. Acetate kinase (EC 2.7.2.15), encoded by WP_047811235.1.
- Acetyl-CoA + Phosphate <-> Acetyl phosphate + CoA in the cytosol. Phosphotransacetylase (EC 2.3.1.8), encoded by WP_047810551.1.
- Acetate + ATP + CoA -> Acetyl-CoA + AMP + Diphosphate in the cytosol. Acetyl-CoA synthetase (EC 6.2.1.1), encoded by WP_047808596.1.
- Acetaldehyde + CoA + NAD+ <-> Acetyl-CoA + H+ + NADH in the cytosol. Acetaldehyde dehydrogenase (acetylating) (EC 1.2.1.10), encoded by WP_047809128.1.
- Ethanol + NAD+ <-> Acetaldehyde + H+ + NADH in the cytosol. Alcohol dehydrogenase (ethanol) (EC 1.1.1.71), encoded by WP_047811631.1 or WP_047812200.1.
- L-Lactate <-> D-Lactate in the cytosol. Lactate racemase (EC 5.1.2.1), encoded by WP_047810431.1.
- H+ + Oxaloacetate -> CO2 + Pyruvate in the cytosol. Oxaloacetate decarboxylase (EC 4.1.1.3), encoded by WP_047809555.1.
- CoA + Pyruvate -> Acetyl-CoA + Formate in the cytosol. Pyruvate formate lyase (EC 2.3.1.54), encoded by WP_047809116.1 and WP_047809117.1.

Genes: WP_047809128.1, WP_047811235.1, WP_047808596.1, WP_047811631.1, WP_047812200.1, WP_047810431.1, WP_047809555.1, WP_047809116.1, WP_047809117.1, WP_047810551.1